A KEGG organism pathway
Organism: Ehrlichia canis (Prokaryotes > Bacteria > Alphaproteobacteria > Ehrlichia)
Derived from the reference map by orthology, which does not show that the pathway is active here.

Genes:
Ecaj_0506: DNA polymerase III, epsilon subunit :DNA polymerase 3, epsilon subunit [K02342; EC 2.7.7.7]
Ecaj_0187: DNA polymerase III, alpha subunit [K02337; EC 2.7.7.7]
Ecaj_0942: DNA-directed DNA polymerase [K02343; EC 2.7.7.7]
Ecaj_0275: ATPase [K02341; EC 2.7.7.7]
Ecaj_0077: DNA polymerase III, delta subunit [K02340; EC 2.7.7.7]
Ecaj_0815: DNA polymerase III, beta subunit [K02338; EC 2.7.7.7]
Ecaj_0571: DnaB-like helicase,N-terminal:DnaB-likehelicase, C-terminal [K02314; EC 5.6.2.3]
Ecaj_0314: DNA primase [K02316; EC 2.7.7.101]
Ecaj_0266: single-strand binding protein [K03111]
Ecaj_0761: RNase H [K03469; EC 3.1.26.4]
Ecaj_0173: Ribonuclease H [K03470; EC 3.1.26.4]
Ecaj_0702: NAD-dependent DNA ligase [K01972; EC 6.5.1.2]

This pathway is DNA replication - Ehrlichia canis.
KEGG pathway ecn03030
Class: Genetic Information Processing > Replication and repair

A complex network of interacting proteins and enzymes is required for DNA replication. Generally, DNA replication follows a multistep enzymatic pathway. At the DNA replication fork, a DNA helicase (DnaB or MCM complex) precedes the DNA synthetic machinery and unwinds the duplex parental DNA in cooperation with the SSB or RPA. On the leading strand, replication occurs continuously in a 5 to 3 direction, whereas on the lagging strand, DNA replication occurs discontinuously by synthesis and joining of short Okazaki fragments. In prokaryotes, the leading strand replication apparatus consists of a DNA polymerase (pol III core), a sliding clamp (beta), and a clamp loader (gamma delta complex). The DNA primase (DnaG) is needed to form RNA primers. Normally, during replication of the lagging-strand DNA template, an RNA primer is removed either by an RNase H or by the 5 to 3 exonuclease activity of DNA pol I, and the DNA ligase joins the Okazaki fragments. In eukaryotes, three DNA polymerases (alpha, delta, and epsilon) have been identified. DNA primase forms a permanent complex with DNA polymerase alpha. PCNA and RFC function as a clamp and a clamp loader. FEN 1 and RNase H1 remove the RNA from the Okazaki fragments and DNA ligase I joins the DNA.
